Coenzyme F0 biosynthesis in Mycolicibacterium brisbanense

Class: Cofactor biosynthesis. Proteins placed by automatic annotation (unreviewed entries).

Member: 5-amino-6-(D-ribitylamino)uracil--L-tyrosine 4-hydroxyphenyl transferase (EC 2.5.1.147); 7,8-didemethyl-8-hydroxy-5-deazariboflavin synthase (EC 4.3.1.32). Genes: RMCB_4683 (A0A117I6T4)
  5-amino-6-(D-ribitylamino)uracil + L-tyrosine + S-adenosyl-L-methionine = 5-amino-5-(4-hydroxybenzyl)-6-(D-ribitylimino)-5,6-dihydrouracil + 2-iminoacetate + 5'-deoxyadenosine + L-methionine + H(+) [RHEA:55200]
  5-amino-5-(4-hydroxybenzyl)-6-(D-ribitylimino)-5,6-dihydrouracil + S-adenosyl-L-methionine = 7,8-didemethyl-8-hydroxy-5-deazariboflavin + 5'-deoxyadenosine + L-methionine + NH4(+) + H(+) [RHEA:55204]
